Organism: Zostera marina
Source: MapMan bin assignment (PLAZA 5.0)

Genes assigned to this bin (1):
- Zosma06g29980

MapMan bin: RNA biosynthesis > RNA polymerase III-dependent transcription > TATA-box-binding protein (TBP)
Identifier: 15.4.1
Parent bin: RNA biosynthesis > RNA polymerase III-dependent transcription
